Pathway: Secondary bile acid biosynthesis - Sphingomonas hankookensis
KEGG pathway shan00121
Organism: Sphingomonas hankookensis (Prokaryotes > Bacteria > Alphaproteobacteria > Sphingomonas)
Projected from a reference pathway through KEGG orthologs, so not all of it need apply to this organism.
Class: Metabolism > Lipid metabolism

Genes:
* PPZ50_07710: SDR family oxidoreductase [K22606; EC 1.1.1.391]
